MapMan bin: Vesicle trafficking > vesicle tethering > RAB5-RAB7-dependent pathway > RAB5 nucleotide exchange factor *(VPS9)
Species: Solanum tuberosum
Database: MapMan bin assignment (Mercator4 v7, UniTato)
Identifier: 22.7.5.2
Parent bin: Vesicle trafficking > vesicle tethering > RAB5-RAB7-dependent pathway

Genes assigned to this bin (2):
- Sotub01g034470
- Soltu.DM.01G036160
